L-arginine degradation via ADI pathway in Streptomyces ficellus

Class: Amino-acid degradation. Proteins placed by automatic annotation (unreviewed entries).

Sub-pathway: carbamoyl phosphate from L-arginine
Step 1 of 2: arginine deiminase (EC 3.5.3.6). Genes: arcA (EIZ62_06985, A0A6I6F5K2)
  L-arginine + H2O = L-citrulline + NH4(+) [RHEA:19597]
